One subsystem of AGORA2 Methanobrevibacter ruminantium M1, a genome-scale metabolic model of Methanobrevibacter ruminantium M1, version 2.01: 4 reactions and 4 genes.
Reactions are grouped by the subsystem they have in other AGORA2 strains.

- L-cysteinylglycine + H2O → L-cysteine + Glycine in the cytoplasm. Alanyl Aminopeptidase (Cys-Gly) (EC 3.4.11.1, 3.4.11.2, 3.4.11.23, 3.4.13.-, 3.4.13.18), encoded by g.224117.CDS.2192 or g.224117.CDS.257.
- ATP + L-cysteine + L-glutamate → ADP + gamma-L-Glutamyl-L-cysteine + H+ + phosphate in the cytoplasm. Gamma-Glutamylcysteine Synthetase (EC 6.3.2.2), encoded by g.224117.CDS.277.
- ATP + gamma-L-Glutamyl-L-cysteine + Glycine → ADP + Reduced glutathione + H+ + phosphate in the cytoplasm. Glutathione Synthetase (EC 6.3.2.3), encoded by g.224117.CDS.277.
- 5-oxoprolinate + ATP + 2 H2O → ADP + L-glutamate + H+ + phosphate in the cytoplasm. 5-Oxoproline Amidohydrolase (ATP-Hydrolysing) (Ir) (EC 3.5.2.9), encoded by g.224117.CDS.1044.

Subsystem: Glutathione metabolism